Organism: Zostera marina
Source: ZmarinaCyc enzyme list, placed on PMN pathways by enzyme name (computationally predicted pathway/genome database)

Reactions in order:
1. a stearoyl-[acp] + 2 reduced ferredoxin [iron-sulfur] cluster + dioxygen + 2 H+ => an oleoyl-[acp] + 2 oxidized ferredoxin [iron-sulfur] cluster + 2 H2O (EC 1.14.19.2)
   enzyme: stearoyl-[acyl-carrier-protein] 9-desaturase, encoded by Zosma05g06900, Zosma05g30160
2. an oleoyl-[acp] + H2O => a soluble [acyl-carrier protein] + oleate + H+ (EC 3.1.2.14)
   enzyme: Oleoyl-[acyl-carrier-protein] hydrolase, encoded by Zosma05g15190, Zosma04g07100, Zosma01g05960
3. oleate + coenzyme A + ATP => oleoyl-CoA + AMP + diphosphate (EC 6.2.1.3)
   enzyme: acyl-CoA synthetase, encoded by Zosma1898g00010, Zosma05g06550, Zosma05g11690, Zosma05g13820, Zosma05g29020, Zosma02g25920, Zosma05g00010, Zosma1171g00030

Genes (13): Zosma05g06900, Zosma05g30160, Zosma05g15190, Zosma04g07100, Zosma01g05960, Zosma1898g00010, Zosma05g06550, Zosma05g11690, Zosma05g13820, Zosma05g29020, Zosma02g25920, Zosma05g00010, Zosma1171g00030

The pathway described above is: oleate biosynthesis I (plants)

Identifier: PWY-5147
Synonyms: stearoyl-ACP desaturation pathway
Pathway class: Oleate Biosynthesis
Part of: superpathway of fatty acid biosynthesis II (plant)
Linked pathways: a stearoyl-[acp] -> stearate biosynthesis II (bacteria and plants)
Evidence in the reference record: computational

Summary (from the reference record of this pathway):
In most plants, the primary products of the fatty acid biosynthesis pathway (fatty acid elongation -- saturated) are palmitoyl-ACP (16:0-ACP) and stearoyl-ACP (18:0-ACP) which give rise to the two commonly found saturated fatty acids palmitate (16:0) and stearate (18:0) respectively. In addition to saturated fatty acids, plants also produce a large amount of unsaturated fatty acids such as 16:1, 16:2, 16:3, 18:1, 18:2, and 18:3. Stearoyl-ACP desaturase (a delta9 desaturase) is ubiquitous to plants. It introduces the first double bond to stearoyl-ACP in generating oleoyl-ACP (18:1-ACP) which gives rise to oleate (18:1), the most common mono-unsaturated fatty acid. After free oleate and palmitate have been incorporated into lipids, additional double bounds are inserted to give rise to 16:1, 16:2, 16:3, 18:2, and 18:3 unsaturated fatty acids (glycolipid desaturation, phospholipid desaturation).
